1686285.3 (emmamglass/ProbioticsAndWomensHealth): genome-scale metabolic model of Leucobacter massiliensis
File 1686285.3.sbml in the GitHub repository emmamglass/ProbioticsAndWomensHealth.

The model has 1222 reactions, 1317 metabolites and 964 genes. Metabolites by compartment: cytosol 1269, extracellular 48.
The model file names no subsystems; reactions are grouped by the subsystem or pathway that their identifiers have in BiGG, VMH, KEGG or MetaCyc, so a group may be only a fragment of its pathway.

Subsystems (reactions, genes):
- Reactions with no subsystem: 101, 111
- Purine metabolism: 78, 85
- Pyrimidine metabolism: 63, 47
- Exchange and demand reactions: 49, 0
- Transport: 41, 0
- Cysteine and methionine metabolism: 33, 34
- Arginine and proline metabolism: 32, 45
- Glycolysis / Gluconeogenesis: 27, 56
- Fatty acid biosynthesis: 25, 18
- Phenylalanine metabolism: 24, 41
- Glycine, serine and threonine metabolism: 23, 43
- Porphyrin and chlorophyll metabolism: 23, 30
- Alanine, aspartate and glutamate metabolism: 22, 34
- Ubiquinone and other terpenoid-quinone biosynthesis: 21, 20
- Tryptophan metabolism: 20, 25
- Nicotinate and nicotinamide metabolism: 19, 20
- Valine, leucine and isoleucine degradation: 19, 24
- Tyrosine metabolism: 18, 17
- Phenylalanine, tyrosine and tryptophan biosynthesis: 18, 32
- Histidine metabolism: 18, 24
- Fatty acid elongation: 18, 8
- Fructose and mannose metabolism: 17, 25
- Valine, leucine and isoleucine biosynthesis: 17, 11
- Pentose phosphate pathway: 16, 21
- Terpenoid backbone biosynthesis: 16, 15
- One carbon pool by folate: 14, 10
- Benzoate degradation: 14, 24
- Citrate cycle (TCA cycle): 13, 17
- Pentose and glucuronate interconversions: 13, 13
- Pantothenate and CoA biosynthesis: 12, 14
- Amino sugar and nucleotide sugar metabolism: 11, 9
- Aminobenzoate degradation: 11, 19
- Folate biosynthesis: 11, 14
- Fatty Acid Degradation: 11, 24
- Glycerophospholipid metabolism: 11, 15
- Lysine biosynthesis: 10, 23
- Pyruvate metabolism: 10, 15
- Glutathione metabolism: 10, 10
- Glyoxylate and dicarboxylate metabolism: 10, 20
- Methane metabolism: 9, 12
- Glycerolipid metabolism: 9, 15
- Chlorocyclohexane and chlorobenzene degradation: 9, 5
- Limonene and pinene degradation: 9, 18
- Riboflavin metabolism: 9, 9
- Starch and sucrose metabolism: 9, 9
- Inositol phosphate metabolism: 8, 11
- Vitamin B6 metabolism: 8, 8
- beta-Alanine metabolism: 8, 15
- Propanoate metabolism: 7, 11
- Nitrogen metabolism: 7, 11
- Streptomycin biosynthesis: 7, 12
- Drug metabolism - cytochrome P450: 7, 11
- Selenocompound metabolism: 7, 15
- Cyanoamino acid metabolism: 6, 6
- Peptidoglycan biosynthesis: 6, 10
- Lipopolysaccharide biosynthesis: 6, 5
- Drug metabolism - other enzymes: 6, 9
- Taurine and hypotaurine metabolism: 6, 5
- Xylene degradation: 6, 3
- Toluene degradation: 6, 4
- Thiamine metabolism: 6, 7
- Glucosinolate biosynthesis: 6, 1
- alpha-Linolenic acid metabolism: 6, 4
- Primary bile acid biosynthesis: 6, 2
- Biosynthesis of unsaturated fatty acids: 5, 12
- Chloroalkane and chloroalkene degradation: 5, 14
- Galactose metabolism: 4, 7
- Butanoate metabolism: 4, 2
- Biotin metabolism: 4, 3
- Carotenoid biosynthesis: 4, 3
- Geraniol degradation: 4, 6
- Styrene degradation: 3, 9
- Nitrotoluene degradation: 3, 2
- Biosynthesis of type II polyketide products: 3, 2
- Naphthalene degradation: 3, 9
- Lipoic acid metabolism: 3, 2
- Monoterpenoid biosynthesis: 3, 1
- Sulfur metabolism: 3, 6
- Ascorbate and aldarate metabolism: 3, 4
- Caprolactam degradation: 3, 4
- Lysine degradation: 3, 4
- Sphingolipid metabolism: 3, 6
- fatty acid beta-oxidation II (peroxisome): 3, 4
- C5-Branched dibasic acid metabolism: 3, 3
- Aminoacyl-tRNA biosynthesis: 2, 6
- D-Glutamine and D-glutamate metabolism: 2, 3
- Butirosin and neomycin biosynthesis: 2, 4
- Synthesis and degradation of ketone bodies: 2, 2
- Carbon fixation in photosynthetic organisms: 2, 4
- Phenylpropanoid biosynthesis: 2, 4
- Fluorobenzoate degradation: 2, 2
- D-Alanine metabolism: 2, 4
- Steroid degradation: 2, 3
- D-Arginine and D-ornithine metabolism: 2, 1
- Arachidonic acid metabolism: 2, 1
- 4-hydroxyphenylacetate degradation: 1, 2
- beta-alanine biosynthesis II: 1, 5
- S-methyl-5'-thioadenosine degradation III: 1, 4
- superpathway of (Kdo)2-lipid A biosynthesis: 1, 1
- superpathway of seleno-compound metabolism: 1, 2
- Retinol metabolism: 1, 10
- Metabolism of xenobiotics by cytochrome P450: 1, 8
- pyruvate fermentation to acetate and lactate I: 1, 8
- Carbon fixation pathways in prokaryotes: 1, 2
- molybdenum cofactor biosynthesis: 1, 6
- N-Glycan biosynthesis: 1, 5
- superpathway of cytosolic glycolysis (plants), pyruvate dehydrogenase and TCA cycle: 1, 5
- cyanate degradation: 1, 3
- enterobacterial common antigen biosynthesis: 1, 2
- methanol oxidation to carbon dioxide: 1, 2
- Puromycin biosynthesis: 1, 1
- Ethylbenzene degradation: 1, 3
- unsaturated, even numbered fatty acid beta-oxidation: 1, 3
- Biosynthesis of ansamycins: 1, 2
- Steroid hormone biosynthesis: 1, 1
- glycerol degradation V: 1, 1
- itaconate biosynthesis II: 1, 1
- Penicillin and cephalosporin biosynthesis: 1, 1
- citrate lyase activation: 1, 1
- nitrate reduction I (denitrification): 1, 0
- iron reduction and absorption: 1, 0
- anaerobic aromatic compound degradation (Thauera aromatica): 1, 0
- L-lysine biosynthesis I: 1, 0
- assimilatory sulfate reduction II: 1, 0
- nitrite-dependent anaerobic methane oxidation: 1, 0
- nitrate reduction II (assimilatory): 1, 0
- 1,3-propanediol biosynthesis (engineered): 1, 0
- hydrogen production I: 1, 0

Biomass reaction Biomass Reaction: 0.4 Protein biosynthesis + 0.15 RNA transcription + 0.05 DNA replication + 0.05 Lipid + 0.2 Cofactor Pool + 20 H2O + 20 ATP => Biomass + 20 ADP + 20 Phosphate